EMBL GEMs Methylocella silvestris BL2: Polyprenyl Metabolism
Organism: Methylocella silvestris BL2
3 reactions and 2 genes.
The model file names no subsystems; reactions are grouped by the subsystem or pathway that their identifiers have in BiGG, VMH, KEGG or MetaCyc, so a group may be only a fragment of its pathway.

1. Decaprenyl synthase (DPPS), EC 2.5.1.91
   Farnesyl diphosphate + 7 Isopentenyl diphosphate → 7 Diphosphate + All trans Decaprenyl diphosphate  (cytosol)
   Genes: WP_012592783.1

2. Undecaprenyl-diphosphate synthase (UDPDPS)
   Isopentenyl diphosphate + All trans Decaprenyl diphosphate → Diphosphate + Undecaprenyl diphosphate  (cytosol)
   Genes: WP_012592783.1

3. 2C-methyl-D-erythritol 2,4 cyclodiphosphate dehydratase (MECDPDH)
   2-C-methyl-D-erythritol 2,4-cyclodiphosphate + H+ → 1-hydroxy-2-methyl-2-(E)-butenyl 4-diphosphate + H2O  (cytosol)
   Genes: WP_012589854.1

Genes: WP_012592783.1, WP_012589854.1